A KEGG organism pathway
Organism: Providencia stuartii MRSN 2154 (Prokaryotes > Bacteria > Enterobacteria > Providencia)
Genes are placed on KEGG's reference pathway by orthology. The organism may not use every step.

Reaction sequence 1
1. Acetyl-CoA <=> Acetyl phosphate. Acetyl-CoA + Orthophosphate <=> CoA + Acetyl phosphate (R00230, EC 2.3.1.8). Catalysed by phosphate acetyltransferase: S70_02450.
2. Acetyl phosphate <=> Acetate. ATP + Acetate <=> ADP + Acetyl phosphate (R00315, EC 2.7.2.1). Catalysed by acetate kinase: S70_02445.

Reaction sequence 2 (genes listed for only part of it)
1. Acetyl-CoA => Pyruvate. Reaction R01196 or R10866. No gene is listed for this step.
2. Pyruvate => Phosphoenolpyruvate. ATP + Pyruvate + H2O <=> AMP + Phosphoenolpyruvate + Orthophosphate (R00199, EC 2.7.9.2). Catalysed by pyruvate, water dikinase: S70_19470.
3. Phosphoenolpyruvate => Oxaloacetate. Orthophosphate + Oxaloacetate <=> H2O + Phosphoenolpyruvate + CO2 (R00345, EC 4.1.1.31). Catalysed by phosphoenolpyruvate carboxylase: S70_11215.
4. Oxaloacetate => (S)-Malate. (S)-Malate + NAD+ <=> Oxaloacetate + NADH + H+ (R00342, EC 1.1.1.37). Catalysed by malate dehydrogenase: S70_12080.
5. (S)-Malate <=> Fumarate. (S)-Malate <=> Fumarate + H2O (R01082, EC 4.2.1.2). Catalysed by fumarate hydratase, class I: S70_12865; fumarate hydratase, class II: fumC (S70_00330), fumC (S70_01990).
6. Fumarate <=> Succinate. Quinone + Succinate <=> Hydroquinone + Fumarate (R02164, EC 1.3.5.1). Catalysed by succinate dehydrogenase flavoprotein subunit: sdhA (S70_15750); succinate dehydrogenase iron-sulfur subunit: sdhB (S70_15755); succinate dehydrogenase cytochrome b subunit: S70_15740; succinate dehydrogenase membrane anchor subunit: sdhD (S70_15745); succinate dehydrogenase flavoprotein subunit: S70_13580; succinate dehydrogenase iron-sulfur subunit: S70_13575; succinate dehydrogenase subunit C: S70_13570; succinate dehydrogenase subunit D: S70_13565.
7. Succinate => Succinyl-CoA. ATP + Succinate + CoA <=> ADP + Orthophosphate + Succinyl-CoA (R00405, EC 6.2.1.5). Catalysed by succinyl-CoA synthetase alpha subunit: S70_15775; succinyl-CoA synthetase beta subunit: sucC (S70_15770).
8. Succinyl-CoA => 2-Oxoglutarate. Reaction R01197. No gene is listed for this step.
9. 2-Oxoglutarate => Isocitrate. Isocitrate + NADP+ <=> 2-Oxoglutarate + CO2 + NADPH + H+ (R00267, EC 1.1.1.42). Catalysed by isocitrate dehydrogenase: S70_01440.
10. Isocitrate => cis-Aconitate. Isocitrate <=> cis-Aconitate + H2O (R01900, EC 4.2.1.3). Catalysed by aconitate hydratase 2 / 2-methylisocitrate dehydratase: S70_03740; aconitate hydratase A / 2-methylisocitrate dehydratase: S70_00450.
11. cis-Aconitate => Citrate. Citrate <=> cis-Aconitate + H2O (R01325, EC 4.2.1.3). Catalysed by aconitate hydratase 2 / 2-methylisocitrate dehydratase: S70_03740; aconitate hydratase A / 2-methylisocitrate dehydratase: S70_00450.
12. Citrate => (3S)-Citryl-CoA. Reaction R01322. No gene is listed for this step.
13. (3S)-Citryl-CoA => Oxaloacetate + Acetyl-CoA. Reaction R00354. No gene is listed for this step.

Further reactions
Acetyl-CoA => Malonyl-CoA. ATP + Acetyl-CoA + HCO3- <=> ADP + Orthophosphate + Malonyl-CoA (R00742, EC 6.4.1.2). Catalysed by acetyl-CoA carboxylase, biotin carboxylase subunit: S70_13930; acetyl-CoA carboxylase carboxyl transferase subunit alpha: S70_15100, S70_20720; acetyl-CoA carboxylase carboxyl transferase subunit beta: S70_02525; acetyl-CoA carboxylase biotin carboxyl carrier protein: S70_13935.
10-Formyltetrahydrofolate => 5,10-Methenyltetrahydrofolate. 5,10-Methenyltetrahydrofolate + H2O <=> 10-Formyltetrahydrofolate + H+ (R01655, EC 3.5.4.9). Catalysed by methylenetetrahydrofolate dehydrogenase (NADP+) / methenyltetrahydrofolate cyclohydrolase: S70_04735.
5,10-Methenyltetrahydrofolate => 5,10-Methylenetetrahydrofolate. 5,10-Methylenetetrahydrofolate + NADP+ <=> 5,10-Methenyltetrahydrofolate + NADPH (R01220, EC 1.5.1.5). Catalysed by methylenetetrahydrofolate dehydrogenase (NADP+) / methenyltetrahydrofolate cyclohydrolase: S70_04735.
5,10-Methylenetetrahydrofolate => 5-Methyltetrahydrofolate. 5-Methyltetrahydrofolate + NAD+ <=> 5,10-Methylenetetrahydrofolate + NADH + H+ (R07168, EC 1.5.1.54). Catalysed by methylenetetrahydrofolate reductase (NADH): S70_07550, metF (S70_11230).
Acetate => Acetyl-CoA. ATP + Acetate + CoA <=> AMP + Diphosphate + Acetyl-CoA (R00235, EC 6.2.1.1). Catalysed by acetyl-CoA synthetase: S70_10185.

This pathway is Carbon fixation pathways in prokaryotes - Providencia stuartii MRSN 2154.
KEGG pathway psi00720
Class: Metabolism > Energy metabolism

Modules complete in this genome
Phosphate acetyltransferase-acetate kinase pathway, acetyl-CoA => acetate (M00579)
